GBP1: predicted functional interactions
Reactome functional interaction network. Organism: Homo sapiens.

- GBP1 has a predicted functional interaction (classifier score) with GBP2 (0.95), GBP3 (0.94), GBP4 (0.93), GBP5 (0.93).